Fatty acid synthesis in Bacteroides cellulosilyticus ERR2221108 (part 1 of 2)
Subsystem of AGORA2 Bacteroides cellulosilyticus ERR2221108, a genome-scale metabolic model of Bacteroides cellulosilyticus ERR2221108, version 2.01. It holds 102 reactions and 27 genes.

- proton + Nicotinamide adenine dinucleotide - reduced + trans-Dec-2-enoyl-[acyl-carrier protein] => Decanoyl-ACP (n-C10:0ACP) + Nicotinamide adenine dinucleotide in the cytosol. enoyl-[acyl-carrier-protein] reductase (NADH) (n-C10:0) (EC 1.3.1.9), encoded by ERR2221108.contigs.RAST.CDS.1155.
- Decanoyl-ACP (n-C10:0ACP) + proton + Malonyl-[acyl-carrier protein] => 3-Oxododecanoyl-[acyl-carrier protein] + acyl carrier protein + Carbon dioxide in the cytosol. 3-oxoacyl-[acyl-carrier-protein] synthase (n-C12:0) (EC 2.3.1.41), encoded by ((ERR2221108.contigs.RAST.CDS.2763 or ERR2221108.contigs.RAST.CDS.1861 or ERR2221108.contigs.RAST.CDS.2765) and (ERR2221108.contigs.RAST.CDS.1148 or ERR2221108.contigs.RAST.CDS.5244 or ERR2221108.contigs.RAST.CDS.3714 or ERR2221108.contigs.RAST.CDS.5611 or ERR2221108.contigs.RAST.CDS.1137)) or ERR2221108.contigs.RAST.CDS.2771.
- 3-Oxododecanoyl-[acyl-carrier protein] + proton + Nicotinamide adenine dinucleotide phosphate - reduced <=> (R)-3-Hydroxydodecanoyl-[acyl-carrier protein] + Nicotinamide adenine dinucleotide phosphate in the cytosol. 3-oxoacyl-[acyl-carrier-protein] reductase (n-C12:0) (EC 1.1.1.100), encoded by ERR2221108.contigs.RAST.CDS.2395 or ERR2221108.contigs.RAST.CDS.1144 or ERR2221108.contigs.RAST.CDS.446 or ERR2221108.contigs.RAST.CDS.5608 or ERR2221108.contigs.RAST.CDS.1145 or ERR2221108.contigs.RAST.CDS.1138 or ERR2221108.contigs.RAST.CDS.1775 or ERR2221108.contigs.RAST.CDS.5612 or ERR2221108.contigs.RAST.CDS.2762 or ERR2221108.contigs.RAST.CDS.2772.
- acyl carrier protein + Carbon dioxide + Water + Myristoyl-ACP (n-C14:0ACP) + 2 Nicotinamide adenine dinucleotide phosphate => Dodecanoyl-ACP (n-C12:0ACP) + 3 proton + Malonyl-[acyl-carrier protein] + 2 Nicotinamide adenine dinucleotide phosphate - reduced in the cytosol. Fatty-acyl-ACP synthase (n-C14:0ACP), reversed, no gene assigned.
- Dodecanoyl-ACP (n-C12:0ACP) + proton + Malonyl-[acyl-carrier protein] => 3-Oxotetradecanoyl-[acyl-carrier protein] + acyl carrier protein + Carbon dioxide in the cytosol. 3-oxoacyl-[acyl-carrier-protein] synthase (n-C14:0) (EC 2.3.1.41), encoded by ((ERR2221108.contigs.RAST.CDS.2763 or ERR2221108.contigs.RAST.CDS.1861 or ERR2221108.contigs.RAST.CDS.2765) and (ERR2221108.contigs.RAST.CDS.1148 or ERR2221108.contigs.RAST.CDS.1137 or ERR2221108.contigs.RAST.CDS.3714 or ERR2221108.contigs.RAST.CDS.5611 or ERR2221108.contigs.RAST.CDS.5244)) or ERR2221108.contigs.RAST.CDS.2771.
- 3-Oxotetradecanoyl-[acyl-carrier protein] + proton + Nicotinamide adenine dinucleotide phosphate - reduced <=> (R)-3-Hydroxytetradecanoyl-[acyl-carrier protein] + Nicotinamide adenine dinucleotide phosphate in the cytosol. 3-oxoacyl-[acyl-carrier-protein] reductase (n-C14:0) (EC 1.1.1.100), encoded by ERR2221108.contigs.RAST.CDS.2772 or ERR2221108.contigs.RAST.CDS.2762 or ERR2221108.contigs.RAST.CDS.5612 or ERR2221108.contigs.RAST.CDS.1775 or ERR2221108.contigs.RAST.CDS.1138 or ERR2221108.contigs.RAST.CDS.5608 or ERR2221108.contigs.RAST.CDS.1145 or ERR2221108.contigs.RAST.CDS.446 or ERR2221108.contigs.RAST.CDS.1144 or ERR2221108.contigs.RAST.CDS.2395.
- proton + Malonyl-[acyl-carrier protein] + Octanoyl-ACP (n-C8:0ACP) => 3-Oxodecanoyl-[acyl-carrier protein] + acyl carrier protein + Carbon dioxide in the cytosol. 3-oxoacyl-[acyl-carrier-protein] synthase (n-C10:0) (EC 2.3.1.41), encoded by ((ERR2221108.contigs.RAST.CDS.2765 or ERR2221108.contigs.RAST.CDS.1861 or ERR2221108.contigs.RAST.CDS.2763) and (ERR2221108.contigs.RAST.CDS.1148 or ERR2221108.contigs.RAST.CDS.5611 or ERR2221108.contigs.RAST.CDS.3714 or ERR2221108.contigs.RAST.CDS.5244 or ERR2221108.contigs.RAST.CDS.1137)) or ERR2221108.contigs.RAST.CDS.2771.
- 3-Oxodecanoyl-[acyl-carrier protein] + proton + Nicotinamide adenine dinucleotide phosphate - reduced <=> (R)-3-Hydroxydecanoyl-[acyl-carrier protein] + Nicotinamide adenine dinucleotide phosphate in the cytosol. 3-oxoacyl-[acyl-carrier-protein] reductase (n-C10:0) (EC 1.1.1.100), encoded by ERR2221108.contigs.RAST.CDS.5612 or ERR2221108.contigs.RAST.CDS.2762 or ERR2221108.contigs.RAST.CDS.2772 or ERR2221108.contigs.RAST.CDS.2395 or ERR2221108.contigs.RAST.CDS.1144 or ERR2221108.contigs.RAST.CDS.1145 or ERR2221108.contigs.RAST.CDS.5608 or ERR2221108.contigs.RAST.CDS.446 or ERR2221108.contigs.RAST.CDS.1138 or ERR2221108.contigs.RAST.CDS.1775.
- 10-methyl-undecanoyl-ACP + proton + Malonyl-[acyl-carrier protein] => 12-methyl-3-oxo-tridecanoyl-ACP + acyl carrier protein + Carbon dioxide in the cytosol. 10-methyl-undecanoyl-ACPmalonyl-[acyl-carrier-protein] C-acyltransferase (decarboxylating) (EC 2.3.1.41), encoded by (ERR2221108.contigs.RAST.CDS.1148 or ERR2221108.contigs.RAST.CDS.5244 or ERR2221108.contigs.RAST.CDS.5611 or ERR2221108.contigs.RAST.CDS.3714 or ERR2221108.contigs.RAST.CDS.1137) and (ERR2221108.contigs.RAST.CDS.1861 or ERR2221108.contigs.RAST.CDS.2763 or ERR2221108.contigs.RAST.CDS.2765).
- 12-methyl-3-oxo-tridecanoyl-ACP + proton + Nicotinamide adenine dinucleotide phosphate - reduced <=> 12-methyl-3-hydroxy-tridecanoyl-ACP + Nicotinamide adenine dinucleotide phosphate in the cytosol. 12-methyl-3-oxo-tridecanoyl-ACPNADP+ oxidoreductase (EC 1.1.1.100), encoded by ERR2221108.contigs.RAST.CDS.2762 or ERR2221108.contigs.RAST.CDS.2772 or ERR2221108.contigs.RAST.CDS.5612 or ERR2221108.contigs.RAST.CDS.5608 or ERR2221108.contigs.RAST.CDS.1138 or ERR2221108.contigs.RAST.CDS.1145 or ERR2221108.contigs.RAST.CDS.446 or ERR2221108.contigs.RAST.CDS.1775 or ERR2221108.contigs.RAST.CDS.2395 or ERR2221108.contigs.RAST.CDS.1144.
- 10-methyl-dodecanoyl-ACP + proton + Malonyl-[acyl-carrier protein] => 12-methyl-3-oxo-tetra-decanoyl-ACP + acyl carrier protein + Carbon dioxide in the cytosol. 10-methyl-dodecanoyl-ACPmalonyl-[acyl-carrier-protein] C-acyltransferase (decarboxylating) (EC 2.3.1.41), encoded by (ERR2221108.contigs.RAST.CDS.1148 or ERR2221108.contigs.RAST.CDS.1137 or ERR2221108.contigs.RAST.CDS.5244 or ERR2221108.contigs.RAST.CDS.5611 or ERR2221108.contigs.RAST.CDS.3714) and (ERR2221108.contigs.RAST.CDS.2765 or ERR2221108.contigs.RAST.CDS.1861 or ERR2221108.contigs.RAST.CDS.2763).
- 12-methyl-3-oxo-tetra-decanoyl-ACP + proton + Nicotinamide adenine dinucleotide phosphate - reduced <=> 12-methyl-3-hydroxy-tetra-decanoyl-ACP + Nicotinamide adenine dinucleotide phosphate in the cytosol. 12-methyl-3-oxo-tetra-decanoyl-ACPNADP+ oxidoreductase (EC 1.1.1.100), encoded by ERR2221108.contigs.RAST.CDS.2772 or ERR2221108.contigs.RAST.CDS.2762 or ERR2221108.contigs.RAST.CDS.5612 or ERR2221108.contigs.RAST.CDS.1775 or ERR2221108.contigs.RAST.CDS.5608 or ERR2221108.contigs.RAST.CDS.446 or ERR2221108.contigs.RAST.CDS.1145 or ERR2221108.contigs.RAST.CDS.1138 or ERR2221108.contigs.RAST.CDS.1144 or ERR2221108.contigs.RAST.CDS.2395.
- 12-methyl-3-hydroxy-tetra-decanoyl-ACP => 12-methyl-trans-tetra-dec-2-enoyl-ACP + Water in the cytosol. 12-methyl-3-hydroxy-tetra-decanoyl-ACP hydro-lyase (EC 4.2.1.59), no gene assigned.
- 12-methyl-trans-tetra-dec-2-enoyl-ACP + proton + Nicotinamide adenine dinucleotide - reduced => 12-methyl-tetra-decanoyl-ACP + Nicotinamide adenine dinucleotide in the cytosol. 12-methyl-trans-tetra-dec-2-enoyl-ACPNAD+ oxidoreductase (A-specific) (EC 1.3.1.9), encoded by ERR2221108.contigs.RAST.CDS.1155.
- 12-methyl-tetra-decanoyl-ACP + proton + Malonyl-[acyl-carrier protein] => 14-methyl-3-oxo-hexa-decanoyl-ACP + acyl carrier protein + Carbon dioxide in the cytosol. 12-methyl-tetra-decanoyl-ACPmalonyl-[acyl-carrier-protein] C-acyltransferase (decarboxylating) (EC 2.3.1.41), encoded by (ERR2221108.contigs.RAST.CDS.5611 or ERR2221108.contigs.RAST.CDS.3714 or ERR2221108.contigs.RAST.CDS.5244 or ERR2221108.contigs.RAST.CDS.1137 or ERR2221108.contigs.RAST.CDS.1148) and (ERR2221108.contigs.RAST.CDS.2765 or ERR2221108.contigs.RAST.CDS.2763 or ERR2221108.contigs.RAST.CDS.1861).
- 14-methyl-3-oxo-hexa-decanoyl-ACP + proton + Nicotinamide adenine dinucleotide phosphate - reduced <=> 14-methyl-3-hydroxy-hexa-decanoyl-ACP + Nicotinamide adenine dinucleotide phosphate in the cytosol. 14-methyl-3-oxo-hexa-decanoyl-ACPNADP+ oxidoreductase (EC 1.1.1.100), encoded by ERR2221108.contigs.RAST.CDS.5612 or ERR2221108.contigs.RAST.CDS.2772 or ERR2221108.contigs.RAST.CDS.2762 or ERR2221108.contigs.RAST.CDS.1144 or ERR2221108.contigs.RAST.CDS.2395 or ERR2221108.contigs.RAST.CDS.1775 or ERR2221108.contigs.RAST.CDS.446 or ERR2221108.contigs.RAST.CDS.5608 or ERR2221108.contigs.RAST.CDS.1145 or ERR2221108.contigs.RAST.CDS.1138.
- 14-methyl-3-hydroxy-hexa-decanoyl-ACP => 14-methyl-trans-hexa-dec-2-enoyl-ACP + Water in the cytosol. 14-methyl-3-hydroxy-hexa-decanoyl-ACP hydro-lyase (EC 4.2.1.59), no gene assigned.
- 14-methyl-trans-hexa-dec-2-enoyl-ACP + proton + Nicotinamide adenine dinucleotide - reduced => 14-methyl-hexa-decanoyl-ACP + Nicotinamide adenine dinucleotide in the cytosol. 14-methyl-trans-hexa-dec-2-enoyl-ACPNAD+ oxidoreductase (A-specific) (EC 1.3.1.9), encoded by ERR2221108.contigs.RAST.CDS.1155.
- 11-methyl-dodecanoyl-ACP + proton + Malonyl-[acyl-carrier protein] => 13-methyl-3-oxo-tetra-decanoyl-ACP + acyl carrier protein + Carbon dioxide in the cytosol. 11-methyl-dodecanoyl-ACPmalonyl-[acyl-carrier-protein] C-acyltransferase (decarboxylating) (EC 2.3.1.41), encoded by (ERR2221108.contigs.RAST.CDS.2765 or ERR2221108.contigs.RAST.CDS.2763 or ERR2221108.contigs.RAST.CDS.1861) and (ERR2221108.contigs.RAST.CDS.1148 or ERR2221108.contigs.RAST.CDS.1137 or ERR2221108.contigs.RAST.CDS.3714 or ERR2221108.contigs.RAST.CDS.5611 or ERR2221108.contigs.RAST.CDS.5244).
- 13-methyl-3-oxo-tetra-decanoyl-ACP + proton + Nicotinamide adenine dinucleotide phosphate - reduced <=> 13-methyl-3-hydroxy-tetra-decanoyl-ACP + Nicotinamide adenine dinucleotide phosphate in the cytosol. 13-methyl-3-oxo-tetra-decanoyl-ACPNADP+ oxidoreductase (EC 1.1.1.100), encoded by ERR2221108.contigs.RAST.CDS.2772 or ERR2221108.contigs.RAST.CDS.2762 or ERR2221108.contigs.RAST.CDS.5612 or ERR2221108.contigs.RAST.CDS.1775 or ERR2221108.contigs.RAST.CDS.1145 or ERR2221108.contigs.RAST.CDS.5608 or ERR2221108.contigs.RAST.CDS.446 or ERR2221108.contigs.RAST.CDS.1138 or ERR2221108.contigs.RAST.CDS.1144 or ERR2221108.contigs.RAST.CDS.2395.
- 13-methyl-3-hydroxy-tetra-decanoyl-ACP => 13-methyl-trans-tetra-dec-2-enoyl-ACP + Water in the cytosol. 13-methyl-3-hydroxy-tetra-decanoyl-ACP hydro-lyase (EC 4.2.1.59), no gene assigned.
- 13-methyl-trans-tetra-dec-2-enoyl-ACP + proton + Nicotinamide adenine dinucleotide - reduced => 13-methyl-tetra-decanoyl-ACP + Nicotinamide adenine dinucleotide in the cytosol. 13-methyl-trans-tetra-dec-2-enoyl-ACPNAD+ oxidoreductase (A-specific) (EC 1.3.1.9), encoded by ERR2221108.contigs.RAST.CDS.1155.
- 13-methyl-tetra-decanoyl-ACP + proton + Malonyl-[acyl-carrier protein] => 15-methyl-3-oxo-hexa-decanoyl-ACP + acyl carrier protein + Carbon dioxide in the cytosol. 13-methyl-tetra-decanoyl-ACPmalonyl-[acyl-carrier-protein] C-acyltransferase (decarboxylating) (EC 2.3.1.41), encoded by (ERR2221108.contigs.RAST.CDS.1148 or ERR2221108.contigs.RAST.CDS.5611 or ERR2221108.contigs.RAST.CDS.3714 or ERR2221108.contigs.RAST.CDS.5244 or ERR2221108.contigs.RAST.CDS.1137) and (ERR2221108.contigs.RAST.CDS.2763 or ERR2221108.contigs.RAST.CDS.1861 or ERR2221108.contigs.RAST.CDS.2765).
- 15-methyl-3-oxo-hexa-decanoyl-ACP + proton + Nicotinamide adenine dinucleotide phosphate - reduced <=> 15-methyl-3-hydroxy-hexa-decanoyl-ACP + Nicotinamide adenine dinucleotide phosphate in the cytosol. 15-methyl-3-oxo-hexa-decanoyl-ACPNADP+ oxidoreductase (EC 1.1.1.100), encoded by ERR2221108.contigs.RAST.CDS.1144 or ERR2221108.contigs.RAST.CDS.2395 or ERR2221108.contigs.RAST.CDS.1775 or ERR2221108.contigs.RAST.CDS.1145 or ERR2221108.contigs.RAST.CDS.5608 or ERR2221108.contigs.RAST.CDS.446 or ERR2221108.contigs.RAST.CDS.1138 or ERR2221108.contigs.RAST.CDS.5612 or ERR2221108.contigs.RAST.CDS.2772 or ERR2221108.contigs.RAST.CDS.2762.
- 15-methyl-3-hydroxy-hexa-decanoyl-ACP => 15-methyl-trans-hexa-dec-2-enoyl-ACP + Water in the cytosol. 15-methyl-3-hydroxy-hexa-decanoyl-ACP hydro-lyase (EC 4.2.1.59), no gene assigned.
- 15-methyl-trans-hexa-dec-2-enoyl-ACP + proton + Nicotinamide adenine dinucleotide - reduced => 15-methyl-hexa-decanoyl-ACP + Nicotinamide adenine dinucleotide in the cytosol. 15-methyl-trans-hexa-dec-2-enoyl-ACPNAD+ oxidoreductase (A-specific) (EC 1.3.1.9), encoded by ERR2221108.contigs.RAST.CDS.1155.
- 12-methyl-tridecanoyl-ACP + proton + Malonyl-[acyl-carrier protein] => 14-methyl-3-oxo-pentadecanoyl-ACP + acyl carrier protein + Carbon dioxide in the cytosol. 12-methyl-tridecanoyl-ACPmalonyl-[acyl-carrier-protein] C-acyltransferase (decarboxylating) (EC 2.3.1.41), encoded by (ERR2221108.contigs.RAST.CDS.5611 or ERR2221108.contigs.RAST.CDS.3714 or ERR2221108.contigs.RAST.CDS.5244 or ERR2221108.contigs.RAST.CDS.1137 or ERR2221108.contigs.RAST.CDS.1148) and (ERR2221108.contigs.RAST.CDS.1861 or ERR2221108.contigs.RAST.CDS.2763 or ERR2221108.contigs.RAST.CDS.2765).
- 14-methyl-3-oxo-pentadecanoyl-ACP + proton + Nicotinamide adenine dinucleotide phosphate - reduced <=> 14-methyl-3-hydroxy-pentadecanoyl-ACP + Nicotinamide adenine dinucleotide phosphate in the cytosol. 14-methyl-3-oxo-pentadecanoyl-ACPNADP+ oxidoreductase (EC 1.1.1.100), encoded by ERR2221108.contigs.RAST.CDS.5608 or ERR2221108.contigs.RAST.CDS.1138 or ERR2221108.contigs.RAST.CDS.1145 or ERR2221108.contigs.RAST.CDS.446 or ERR2221108.contigs.RAST.CDS.1775 or ERR2221108.contigs.RAST.CDS.2395 or ERR2221108.contigs.RAST.CDS.1144 or ERR2221108.contigs.RAST.CDS.2762 or ERR2221108.contigs.RAST.CDS.2772 or ERR2221108.contigs.RAST.CDS.5612.
- proton + Malonyl-[acyl-carrier protein] + Myristoyl-ACP (n-C14:0ACP) => 3-Oxohexadecanoyl-[acyl-carrier protein] + acyl carrier protein + Carbon dioxide in the cytosol. 3-oxoacyl-[acyl-carrier-protein] synthase (n-C16:0) (EC 2.3.1.41), encoded by ((ERR2221108.contigs.RAST.CDS.2765 or ERR2221108.contigs.RAST.CDS.1861 or ERR2221108.contigs.RAST.CDS.2763) and (ERR2221108.contigs.RAST.CDS.5611 or ERR2221108.contigs.RAST.CDS.3714 or ERR2221108.contigs.RAST.CDS.5244 or ERR2221108.contigs.RAST.CDS.1137 or ERR2221108.contigs.RAST.CDS.1148)) or ERR2221108.contigs.RAST.CDS.2771.
- 3-Oxohexadecanoyl-[acyl-carrier protein] + proton + Nicotinamide adenine dinucleotide phosphate - reduced <=> R-3-hydroxypalmitoyl-[acyl-carrier protein] + Nicotinamide adenine dinucleotide phosphate in the cytosol. 3-oxoacyl-[acyl-carrier-protein] reductase (n-C16:0) (EC 1.1.1.100), encoded by ERR2221108.contigs.RAST.CDS.2762 or ERR2221108.contigs.RAST.CDS.2772 or ERR2221108.contigs.RAST.CDS.5612 or ERR2221108.contigs.RAST.CDS.446 or ERR2221108.contigs.RAST.CDS.5608 or ERR2221108.contigs.RAST.CDS.1145 or ERR2221108.contigs.RAST.CDS.1138 or ERR2221108.contigs.RAST.CDS.1775 or ERR2221108.contigs.RAST.CDS.2395 or ERR2221108.contigs.RAST.CDS.1144.
- proton + Malonyl-[acyl-carrier protein] + Palmitoyl-ACP (n-C16:0ACP) => 3-Oxooctadecanoyl-[acyl-carrier protein] + acyl carrier protein + Carbon dioxide in the cytosol. 3-oxoacyl-[acyl-carrier-protein] synthase (n-C18:0) (EC 2.3.1.41), encoded by (ERR2221108.contigs.RAST.CDS.1148 or ERR2221108.contigs.RAST.CDS.1137 or ERR2221108.contigs.RAST.CDS.5611 or ERR2221108.contigs.RAST.CDS.3714 or ERR2221108.contigs.RAST.CDS.5244) and (ERR2221108.contigs.RAST.CDS.2765 or ERR2221108.contigs.RAST.CDS.2763 or ERR2221108.contigs.RAST.CDS.1861).
- 3-Oxooctadecanoyl-[acyl-carrier protein] + proton + Nicotinamide adenine dinucleotide phosphate - reduced <=> (R)-3-Hydroxyoctadecanoyl-[acyl-carrier protein] + Nicotinamide adenine dinucleotide phosphate in the cytosol. 3-oxoacyl-[acyl-carrier-protein] reductase (n-C18:0) (EC 1.1.1.100), encoded by ERR2221108.contigs.RAST.CDS.1775 or ERR2221108.contigs.RAST.CDS.5608 or ERR2221108.contigs.RAST.CDS.1145 or ERR2221108.contigs.RAST.CDS.1138 or ERR2221108.contigs.RAST.CDS.446 or ERR2221108.contigs.RAST.CDS.1144 or ERR2221108.contigs.RAST.CDS.2395 or ERR2221108.contigs.RAST.CDS.2772 or ERR2221108.contigs.RAST.CDS.2762 or ERR2221108.contigs.RAST.CDS.5612.
- 2-methylpropionyl-ACP,isobutyryl-ACP + proton + Malonyl-[acyl-carrier protein] => 4-methyl-3-oxo-pentanoyl-ACP + acyl carrier protein + Carbon dioxide in the cytosol. 2-methylpropionyl-ACPmalonyl-[acyl-carrier-protein] C-acyltransferase (decarboxylating) (EC 2.3.1.41), encoded by (ERR2221108.contigs.RAST.CDS.1137 or ERR2221108.contigs.RAST.CDS.5611 or ERR2221108.contigs.RAST.CDS.3714 or ERR2221108.contigs.RAST.CDS.5244 or ERR2221108.contigs.RAST.CDS.1148) and (ERR2221108.contigs.RAST.CDS.2763 or ERR2221108.contigs.RAST.CDS.1861 or ERR2221108.contigs.RAST.CDS.2765).
- 4-methyl-3-oxo-pentanoyl-ACP + proton + Nicotinamide adenine dinucleotide phosphate - reduced <=> 4-methyl-3-hydroxy-pentanoyl-ACP + Nicotinamide adenine dinucleotide phosphate in the cytosol. 4-methyl-3-oxo-pentanoyl-ACPNADP+ oxidoreductase (EC 1.1.1.100), encoded by ERR2221108.contigs.RAST.CDS.2762 or ERR2221108.contigs.RAST.CDS.2772 or ERR2221108.contigs.RAST.CDS.5612 or ERR2221108.contigs.RAST.CDS.5608 or ERR2221108.contigs.RAST.CDS.446 or ERR2221108.contigs.RAST.CDS.1145 or ERR2221108.contigs.RAST.CDS.1138 or ERR2221108.contigs.RAST.CDS.1775 or ERR2221108.contigs.RAST.CDS.2395 or ERR2221108.contigs.RAST.CDS.1144.
- 3-methylbutanoyl-ACP,isovaleryl-ACP + proton + Malonyl-[acyl-carrier protein] => 5-methyl-3-oxo-hexanoyl-ACP + acyl carrier protein + Carbon dioxide in the cytosol. 3-methylbutanoyl-ACPmalonyl-[acyl-carrier-protein] C-acyltransferase (decarboxylating) (EC 2.3.1.41), encoded by (ERR2221108.contigs.RAST.CDS.2765 or ERR2221108.contigs.RAST.CDS.1861 or ERR2221108.contigs.RAST.CDS.2763) and (ERR2221108.contigs.RAST.CDS.1148 or ERR2221108.contigs.RAST.CDS.5611 or ERR2221108.contigs.RAST.CDS.3714 or ERR2221108.contigs.RAST.CDS.5244 or ERR2221108.contigs.RAST.CDS.1137).
- 5-methyl-3-oxo-hexanoyl-ACP + proton + Nicotinamide adenine dinucleotide phosphate - reduced <=> 5-methyl-3-hydroxy-hexanoyl-ACP + Nicotinamide adenine dinucleotide phosphate in the cytosol. 5-methyl-3-oxo-hexanoyl-ACPNADP+ oxidoreductase (EC 1.1.1.100), encoded by ERR2221108.contigs.RAST.CDS.1144 or ERR2221108.contigs.RAST.CDS.2395 or ERR2221108.contigs.RAST.CDS.1775 or ERR2221108.contigs.RAST.CDS.5608 or ERR2221108.contigs.RAST.CDS.446 or ERR2221108.contigs.RAST.CDS.1145 or ERR2221108.contigs.RAST.CDS.1138 or ERR2221108.contigs.RAST.CDS.5612 or ERR2221108.contigs.RAST.CDS.2772 or ERR2221108.contigs.RAST.CDS.2762.
- 5-methyl-3-hydroxy-hexanoyl-ACP => 5-methyl-trans-hex-2-enoyl-ACP + Water in the cytosol. 5-methyl-3-hydroxy-hexanoyl-ACP hydro-lyase (EC 4.2.1.59), no gene assigned.
- 5-methyl-trans-hex-2-enoyl-ACP + proton + Nicotinamide adenine dinucleotide - reduced => 5-methyl-hexanoyl-ACP + Nicotinamide adenine dinucleotide in the cytosol. 5-methyl-trans-hex-2-enoyl-ACPNAD+ oxidoreductase (A-specific) (EC 1.3.1.9), encoded by ERR2221108.contigs.RAST.CDS.1155.
- 5-methyl-hexanoyl-ACP + proton + Malonyl-[acyl-carrier protein] => 7-methyl-3-oxo-octanoyl-ACP + acyl carrier protein + Carbon dioxide in the cytosol. 5-methyl-hexanoyl-ACPmalonyl-[acyl-carrier-protein] C-acyltransferase (decarboxylating) (EC 2.3.1.41), encoded by (ERR2221108.contigs.RAST.CDS.1861 or ERR2221108.contigs.RAST.CDS.2763 or ERR2221108.contigs.RAST.CDS.2765) and (ERR2221108.contigs.RAST.CDS.1137 or ERR2221108.contigs.RAST.CDS.5244 or ERR2221108.contigs.RAST.CDS.3714 or ERR2221108.contigs.RAST.CDS.5611 or ERR2221108.contigs.RAST.CDS.1148).
- 7-methyl-3-oxo-octanoyl-ACP + proton + Nicotinamide adenine dinucleotide phosphate - reduced <=> 7-methyl-3-hydroxy-octanoyl-ACP + Nicotinamide adenine dinucleotide phosphate in the cytosol. 7-methyl-3-oxo-octanoyl-ACPNADP+ oxidoreductase (EC 1.1.1.100), encoded by ERR2221108.contigs.RAST.CDS.5612 or ERR2221108.contigs.RAST.CDS.2762 or ERR2221108.contigs.RAST.CDS.2772 or ERR2221108.contigs.RAST.CDS.2395 or ERR2221108.contigs.RAST.CDS.1144 or ERR2221108.contigs.RAST.CDS.1138 or ERR2221108.contigs.RAST.CDS.5608 or ERR2221108.contigs.RAST.CDS.1145 or ERR2221108.contigs.RAST.CDS.446 or ERR2221108.contigs.RAST.CDS.1775.
- 7-methyl-3-hydroxy-octanoyl-ACP => 7-methyl-trans-oct-2-enoyl-ACP + Water in the cytosol. 7-methyl-3-hydroxy-octanoyl-ACP hydro-lyase (EC 4.2.1.59), no gene assigned.
- 7-methyl-trans-oct-2-enoyl-ACP + proton + Nicotinamide adenine dinucleotide - reduced => 7-methyl-octanoyl-ACP + Nicotinamide adenine dinucleotide in the cytosol. 7-methyl-trans-oct-2-enoyl-ACPNAD+ oxidoreductase (A-specific) (EC 1.3.1.9), encoded by ERR2221108.contigs.RAST.CDS.1155.
- 7-methyl-octanoyl-ACP + proton + Malonyl-[acyl-carrier protein] => 9-methyl-3-oxo-decanoyl-ACP + acyl carrier protein + Carbon dioxide in the cytosol. 7-methyl-octanoyl-ACPmalonyl-[acyl-carrier-protein] C-acyltransferase (decarboxylating) (EC 2.3.1.41), encoded by (ERR2221108.contigs.RAST.CDS.5244 or ERR2221108.contigs.RAST.CDS.3714 or ERR2221108.contigs.RAST.CDS.5611 or ERR2221108.contigs.RAST.CDS.1137 or ERR2221108.contigs.RAST.CDS.1148) and (ERR2221108.contigs.RAST.CDS.2765 or ERR2221108.contigs.RAST.CDS.2763 or ERR2221108.contigs.RAST.CDS.1861).
- 9-methyl-3-oxo-decanoyl-ACP + proton + Nicotinamide adenine dinucleotide phosphate - reduced <=> 9-methyl-3-hydroxy-decanoyl-ACP + Nicotinamide adenine dinucleotide phosphate in the cytosol. 9-methyl-3-oxo-decanoyl-ACPNADP+ oxidoreductase (EC 1.1.1.100), encoded by ERR2221108.contigs.RAST.CDS.1144 or ERR2221108.contigs.RAST.CDS.2395 or ERR2221108.contigs.RAST.CDS.1775 or ERR2221108.contigs.RAST.CDS.5608 or ERR2221108.contigs.RAST.CDS.1138 or ERR2221108.contigs.RAST.CDS.1145 or ERR2221108.contigs.RAST.CDS.446 or ERR2221108.contigs.RAST.CDS.5612 or ERR2221108.contigs.RAST.CDS.2772 or ERR2221108.contigs.RAST.CDS.2762.
- 9-methyl-3-hydroxy-decanoyl-ACP => 9-methyl-trans-dec-2-enoyl-ACP + Water in the cytosol. 9-methyl-3-hydroxy-decanoyl-ACP hydro-lyase (EC 4.2.1.59), no gene assigned.
- 9-methyl-trans-dec-2-enoyl-ACP + proton + Nicotinamide adenine dinucleotide - reduced => 9-methyl-decanoyl-ACP + Nicotinamide adenine dinucleotide in the cytosol. 9-methyl-trans-dec-2-enoyl-ACPNAD+ oxidoreductase (A-specific) (EC 1.3.1.9), encoded by ERR2221108.contigs.RAST.CDS.1155.
- 9-methyl-decanoyl-ACP + proton + Malonyl-[acyl-carrier protein] => 11-methyl-3-oxo-dodecanoyl-ACP + acyl carrier protein + Carbon dioxide in the cytosol. 9-methyl-decanoyl-ACPmalonyl-[acyl-carrier-protein] C-acyltransferase (decarboxylating) (EC 2.3.1.41), encoded by (ERR2221108.contigs.RAST.CDS.2765 or ERR2221108.contigs.RAST.CDS.1861 or ERR2221108.contigs.RAST.CDS.2763) and (ERR2221108.contigs.RAST.CDS.1148 or ERR2221108.contigs.RAST.CDS.1137 or ERR2221108.contigs.RAST.CDS.5611 or ERR2221108.contigs.RAST.CDS.3714 or ERR2221108.contigs.RAST.CDS.5244).
- 11-methyl-3-oxo-dodecanoyl-ACP + proton + Nicotinamide adenine dinucleotide phosphate - reduced <=> 11-methyl-3-hydroxy-dodecanoyl-ACP + Nicotinamide adenine dinucleotide phosphate in the cytosol. 11-methyl-3-oxo-dodecanoyl-ACPNADP+ oxidoreductase (EC 1.1.1.100), encoded by ERR2221108.contigs.RAST.CDS.1144 or ERR2221108.contigs.RAST.CDS.2395 or ERR2221108.contigs.RAST.CDS.1775 or ERR2221108.contigs.RAST.CDS.1145 or ERR2221108.contigs.RAST.CDS.5608 or ERR2221108.contigs.RAST.CDS.1138 or ERR2221108.contigs.RAST.CDS.446 or ERR2221108.contigs.RAST.CDS.5612 or ERR2221108.contigs.RAST.CDS.2772 or ERR2221108.contigs.RAST.CDS.2762.